L-proline biosynthesis in Streptomyces yokosukanensis

Class: Amino-acid biosynthesis. Proteins placed by automatic annotation (unreviewed entries).

Sub-pathway: L-glutamate 5-semialdehyde from L-glutamate
Step 1 of 2: glutamate 5-kinase (EC 2.7.2.11). Genes: proB (AQI95_17590, A0A101P5G0)
  L-glutamate + ATP = L-glutamyl 5-phosphate + ADP [RHEA:14877]
Step 2 of 2: glutamate-5-semialdehyde dehydrogenase (EC 1.2.1.41). Genes: proA (AQI95_17580, A0A101P5H1)
  L-glutamate 5-semialdehyde + phosphate + NADP(+) = L-glutamyl 5-phosphate + NADPH + H(+) [RHEA:19541]

Sub-pathway: L-proline from L-glutamate 5-semialdehyde
Step 1 of 1: pyrroline-5-carboxylate reductase (EC 1.5.1.2). Genes: proC (AQI95_03350, A0A101PEG3)
  L-proline + NADP(+) = (S)-1-pyrroline-5-carboxylate + NADPH + 2 H(+) [RHEA:14109]
  L-proline + NAD(+) = (S)-1-pyrroline-5-carboxylate + NADH + 2 H(+) [RHEA:14105]

Not placed at a step:
Other members. Genes: rocD (AQI95_15150, A0A101P7A4), rocD (AQI95_08385, A0A101PBZ2)
